EMBL GEMs Ruegeria marina CGMCC 1 9108: PHAs Metabolism
Organism: Ruegeria marina CGMCC 1 9108
24 reactions and 3 genes.
The model file names no subsystems; reactions are grouped by the subsystem or pathway that their identifiers have in BiGG, VMH, KEGG or MetaCyc, so a group may be only a fragment of its pathway.

1. 3 Hydroxyacyl ACPCoA Transacylase (3HAACOAT100)
   (R)-3-Hydroxydecanoyl-[acyl-carrier protein] + CoA <=> Acyl carrier protein + (R)-Hydroxydecanoyl-CoA  (cytosol)

2. 3 Hydroxyacyl ACPCoA Transacylase (3HAACOAT120)
   (R)-3-Hydroxydodecanoyl-[acyl-carrier protein] + CoA <=> Acyl carrier protein + (R)-3-Hydroxydodecanoyl-CoA  (cytosol)

3. 3 Hydroxyacyl ACPCoA Transacylase (3HAACOAT140)
   (R)-3-Hydroxytetradecanoyl-[acyl-carrier protein] + CoA <=> Acyl carrier protein + (R)-3-hydroxytetradecanoyl-coa  (cytosol)

4. 3 Hydroxyacyl ACPCoA Transacylase (3HAACOAT60)
   (R)-3-Hydroxyhexanoyl-[acyl-carrier protein] + CoA <=> Acyl carrier protein + (R)-Hydroxyhexanoyl-CoA  (cytosol)

5. 3 Hydroxyacyl ACPCoA Transacylase (3HAACOAT80)
   (R)-3-Hydroxyoctanoyl-[acyl-carrier protein] + CoA <=> Acyl carrier protein + (R)-Hydroxyoctanoyl-CoA  (cytosol)

6. PHAPC80
   (R)-Hydroxyoctanoyl-CoA + Medium-chain length Polyhydroxyalkanoate growing. => CoA + C8:0-Medium-chain length Polyhydroxyalkanoate.  (cytosol)
   Genes: WP_093026729.1 or WP_093030144.1

7. DPHAPC80
   CoA + C8:0-Medium-chain length Polyhydroxyalkanoate. => (R)-Hydroxyoctanoyl-CoA + Medium-chain length Polyhydroxyalkanoate growing.  (cytosol)

8. 3R  3 Hydroxyacyl CoANADP oxidoreductase (RHACOAR80), EC 1.1.1.36
   3-Oxooctanoyl-CoA + H+ + NADPH <=> NADP+ + (R)-Hydroxyoctanoyl-CoA  (cytosol)
   Genes: WP_093029689.1

9. PHAPC100
   (R)-Hydroxydecanoyl-CoA + Medium-chain length Polyhydroxyalkanoate growing. => CoA + C10:0-Medium-chain length Polyhydroxyalkanoate.  (cytosol)
   Genes: WP_093026729.1 or WP_093030144.1

10. DPHAPC100
   CoA + C10:0-Medium-chain length Polyhydroxyalkanoate. => (R)-Hydroxydecanoyl-CoA + Medium-chain length Polyhydroxyalkanoate growing.  (cytosol)

11. 3R  3 Hydroxyacyl CoANADP oxidoreductase (RHACOAR100), EC 1.1.1.36
   3-Oxodecanoyl-CoA + H+ + NADPH <=> NADP+ + (R)-Hydroxydecanoyl-CoA  (cytosol)
   Genes: WP_093029689.1

12. PHAPC120
   (R)-3-Hydroxydodecanoyl-CoA + Medium-chain length Polyhydroxyalkanoate growing. => CoA + C12:0-Medium-chain length Polyhydroxyalkanoate.  (cytosol)
   Genes: WP_093026729.1 or WP_093030144.1

13. DPHAPC120
   CoA + C12:0-Medium-chain length Polyhydroxyalkanoate. => (R)-3-Hydroxydodecanoyl-CoA + Medium-chain length Polyhydroxyalkanoate growing.  (cytosol)

14. R  Hydroxyacyl CoANADP oxidoreductase (RHACOAR120)
   3-Oxododecanoyl-CoA + H+ + NADPH <=> NADP+ + (R)-3-Hydroxydodecanoyl-CoA  (cytosol)
   Genes: WP_093029689.1

15. PHAPC121
   (R)-Hydroxydodecanoyl-5-en-CoA + Medium-chain length Polyhydroxyalkanoate growing. => CoA + C12:1-Medium-chain length Polyhydroxyalkanoate.  (cytosol)
   Genes: WP_093026729.1 or WP_093030144.1

16. DPHAPC121
   CoA + C12:1-Medium-chain length Polyhydroxyalkanoate. => (R)-Hydroxydodecanoyl-5-en-CoA + Medium-chain length Polyhydroxyalkanoate growing.  (cytosol)

17. PHAPC140
   (R)-3-hydroxytetradecanoyl-coa + Medium-chain length Polyhydroxyalkanoate growing. => CoA + C14:0-Medium-chain length Polyhydroxyalkanoate.  (cytosol)
   Genes: WP_093026729.1 or WP_093030144.1

18. DPHAPC140
   CoA + C14:0-Medium-chain length Polyhydroxyalkanoate. => (R)-3-hydroxytetradecanoyl-coa + Medium-chain length Polyhydroxyalkanoate growing.  (cytosol)

19. 3R  3 Hydroxyacyl CoANADP oxidoreductase (RHACOAR140), EC 1.1.1.36
   3-Oxotetradecanoyl-CoA + H+ + NADPH <=> NADP+ + (R)-3-hydroxytetradecanoyl-coa  (cytosol)
   Genes: WP_093029689.1

20. PHAPC141
   (R)-3-hydroxy-cis-myristol-7-eoyl-CoA + Medium-chain length Polyhydroxyalkanoate growing. => CoA + C14:1-Medium-chain length Polyhydroxyalkanoate.  (cytosol)
   Genes: WP_093026729.1 or WP_093030144.1

21. DPHAPC141
   CoA + C14:1-Medium-chain length Polyhydroxyalkanoate. => (R)-3-hydroxy-cis-myristol-7-eoyl-CoA + Medium-chain length Polyhydroxyalkanoate growing.  (cytosol)

22. PHAPC60
   (R)-Hydroxyhexanoyl-CoA + Medium-chain length Polyhydroxyalkanoate growing. => CoA + C6:0-Medium-chain length Polyhydroxyalkanoate  (cytosol)
   Genes: WP_093026729.1 or WP_093030144.1

23. DPHAPC60
   CoA + C6:0-Medium-chain length Polyhydroxyalkanoate => (R)-Hydroxyhexanoyl-CoA + Medium-chain length Polyhydroxyalkanoate growing.  (cytosol)

24. 3R  3 Hydroxyacyl CoANADP oxidoreductase (RHACOAR60), EC 1.1.1.36
   3-Oxohexanoyl-CoA + H+ + NADPH <=> NADP+ + (R)-Hydroxyhexanoyl-CoA  (cytosol)
   Genes: WP_093029689.1